Lipoprotein biosynthesis (signal peptide cleavage) in Paenibacillus catalpae

Class: Protein modification. Proteins placed by automatic annotation (unreviewed entries).

Other members. Genes: lspA (SAMN05216378_0303, A0A1I1T0I8), lspA (SAMN05216378_0583, A0A1I1TMS2)
